5-phospho-alpha-D-ribose 1-diphosphate biosynthesis in Streptomyces scabichelini

Class: Metabolic intermediate biosynthesis. Proteins placed by automatic annotation (unreviewed entries).

Sub-pathway: 5-phospho-alpha-D-ribose 1-diphosphate from D-ribose 5-phosphate (route I)
Step 1 of 1: ribose-phosphate diphosphokinase (EC 2.7.6.1). Genes: prs (G5C60_28860, A0A6G4VCI3)
  D-ribose 5-phosphate + ATP = 5-phospho-alpha-D-ribose 1-diphosphate + AMP + H(+) [RHEA:15609]
